Pentose phosphate pathway in Glycomyces sambucus CGMCC 4 3147
Subsystem of EMBL GEMs Glycomyces sambucus CGMCC 4 3147, a genome-scale metabolic model of Glycomyces sambucus CGMCC 4 3147. It holds 10 reactions and 13 genes.
The model file names no subsystems; reactions are grouped by the subsystem or pathway that their identifiers have in BiGG, VMH, KEGG or MetaCyc, so a group may be only a fragment of its pathway.

1. 2-dehydro-3-deoxy-phosphogluconate aldolase (EDA), EC 4.1.2.55
   2-Dehydro-3-deoxy-D-gluconate 6-phosphate -> Glyceraldehyde 3-phosphate + Pyruvate  (cytosol)
   Genes: WP_091047664.1

2. Transaldolase (TALA), EC 2.2.1.2
   Glyceraldehyde 3-phosphate + Sedoheptulose 7-phosphate <-> D-Erythrose 4-phosphate + D-Fructose 6-phosphate  (cytosol)
   Genes: WP_091051251.1

3. Transketolase (TKT2), EC 2.2.1.1
   D-Erythrose 4-phosphate + D-Xylulose 5-phosphate <-> D-Fructose 6-phosphate + Glyceraldehyde 3-phosphate  (cytosol)
   Genes: WP_091044848.1 or WP_091051248.1 or (WP_091053853.1 and WP_091053854.1)

4. Transketolase (TKT1), EC 2.2.1.1
   Alpha-D-Ribose 5-phosphate + D-Xylulose 5-phosphate <-> Glyceraldehyde 3-phosphate + Sedoheptulose 7-phosphate  (cytosol)
   Genes: WP_091044848.1 or WP_091051248.1 or (WP_091053853.1 and WP_091053854.1)

5. Glucose 6-phosphate dehydrogenase (G6PDH2r), EC 1.1.1.49
   D-Glucose 6-phosphate + NADP+ <-> 6-phospho-D-glucono-1,5-lactone + H+ + NADPH  (cytosol)
   Genes: WP_091051258.1

6. 6-phosphogluconolactonase (PGL), EC 3.1.1.31
   6-phospho-D-glucono-1,5-lactone + H2O -> 6-Phospho-D-gluconate + H+  (cytosol)
   Genes: WP_091051264.1

7. Phosphogluconate dehydrogenase (GND), EC 1.1.1.44
   6-Phospho-D-gluconate + NADP+ -> CO2 + NADPH + D-Ribulose 5-phosphate  (cytosol)
   Genes: WP_091053945.1 or WP_091054454.1

8. Ribulose 5-phosphate 3-epimerase (RPE), EC 5.1.3.1
   D-Ribulose 5-phosphate <-> D-Xylulose 5-phosphate  (cytosol)
   Genes: WP_091050977.1

9. Ribose-5-phosphate isomerase (RPI), EC 5.3.1.6
   Alpha-D-Ribose 5-phosphate <-> D-Ribulose 5-phosphate  (cytosol)
   Genes: WP_091043899.1 or WP_091050089.1

10. Glucose 6 phosphate isomerase (G6PI), EC 5.3.1.9
   D-Glucose 6-phosphate <-> Beta D glucose 6 phosphate  (cytosol)

Genes: WP_091047664.1, WP_091051258.1, WP_091053945.1, WP_091054454.1, WP_091051264.1, WP_091050977.1, WP_091043899.1, WP_091050089.1, WP_091051251.1, WP_091044848.1, WP_091051248.1, WP_091053853.1, WP_091053854.1